16S rRNA modification in Thiomicrospira cyclica ALM1

Genome GCF_000214825.1 (Gammaproteobacteria); 12 of 16 orthologous groups present.

- RsmA, 16S rRNA A1518 and A1519 N6-dimethyltransferase RsmA/KsgA/DIM1 (COG0030; EC 2.1.1.182): THICY_RS06445 (WP_013835812.1, 282 aa)
  adenosine(1518)/adenosine(1519) in 16S rRNA + 4 S-adenosyl-L-methionine = N(6)-dimethyladenosine(1518)/N(6)-dimethyladenosine(1519) in 16S rRNA + 4 S-adenosyl-L-homocysteine + 4 H(+)
- RsmB, 16S rRNA C967 or C1407 C5-methylase, RsmB/RsmF family (COG0144; EC 2.1.1.176): THICY_RS07725 (WP_013836054.1, 433 aa)
  cytidine(967) in 16S rRNA + S-adenosyl-L-methionine = 5-methylcytidine(967) in 16S rRNA + S-adenosyl-L-homocysteine + H(+)
- RsmC, 16S rRNA G1207 or 23S rRNA G1835 methylase RsmC/RlmG (COG2813; EC 2.1.1.172;EC 2.1.1.174): THICY_RS07575 (WP_013836026.1, 193 aa)
  guanosine(1207) in 16S rRNA + S-adenosyl-L-methionine = N(2)-methylguanosine(1207) in 16S rRNA + S-adenosyl-L-homocysteine + H(+); guanosine(1835) in 23S rRNA + S-adenosyl-L-methionine = N(2)-methylguanosine(1835) in 23S rRNA + S-adenosyl-L-homocysteine + H(+)
- RsmD, 16S rRNA G966 N2-methylase RsmD (COG0742; EC 2.1.1.171): THICY_RS01410 (WP_013834830.1, 215 aa)
  guanosine(966) in 16S rRNA + S-adenosyl-L-methionine = N(2)-methylguanosine(966) in 16S rRNA + S-adenosyl-L-homocysteine + H(+)
- RsmE, 16S rRNA U1498 N3-methylase RsmE (COG1385; EC 2.1.1.193): THICY_RS06765 (WP_013835874.1, 246 aa)
  uridine(1498) in 16S rRNA + S-adenosyl-L-methionine = N(3)-methyluridine(1498) in 16S rRNA + S-adenosyl-L-homocysteine + H(+)
- RsmG, 16S rRNA G527 N7-methylase RsmG (COG0357; EC 2.1.1.170): THICY_RS08205 (WP_013836145.1, 210 aa)
  guanosine(527) in 16S rRNA + S-adenosyl-L-methionine = N(7)-methylguanosine(527) in 16S rRNA + S-adenosyl-L-homocysteine
- RmsH, 16S rRNA C1402 N4-methylase RsmH (COG0275; EC 2.1.1.199): THICY_RS06855 (WP_013835891.1, 309 aa)
  cytidine(1402) in 16S rRNA + S-adenosyl-L-methionine = N(4)-methylcytidine(1402) in 16S rRNA + S-adenosyl-L-homocysteine + H(+)
- RsmI, 16S rRNA C1402 (ribose-2'-O) methylase RsmI (COG0313; EC 2.1.1.198): THICY_RS06865 (WP_013835893.1, 284 aa)
  cytidine(1402) in 16S rRNA + S-adenosyl-L-methionine = 2'-O-methylcytidine(1402) in 16S rRNA + S-adenosyl-L-homocysteine + H(+)
- RimM, 16S rRNA maturation factor RimM (COG0806): THICY_RS02490 (WP_013835045.1, 169 aa)
- RsuA, 16S rRNA U516 or 23S rRNA U2605 pseudouridylate synthase RsuA (COG1187; EC 5.4.99.19): THICY_RS02065 (WP_013834959.1, 230 aa), THICY_RS03830 (WP_245534983.1, 290 aa), THICY_RS05625 (WP_013835648.1, 189 aa)
  uridine(516) in 16S rRNA = pseudouridine(516) in 16S rRNA
- YbeY, 16S rRNA maturation RNase YbeY (COG0319): THICY_RS06495 (WP_013835820.1, 171 aa)
- RlmE, 16S rRNA U1369 methylase RlmE/FtsJ (COG0293): THICY_RS03225 (WP_013835184.1, 205 aa)
Not found in this genome: IMP4 (COG2136), Nop10 (COG2260), Tsr3 (COG2042), GAR1 (COG3277)
